# Predicted complex DMKN-ZSCAN12
Organism: Homo sapiens
Complex Portal accession: CPX-18866

Components:
- ZSCAN12 (Zinc finger and SCAN domain-containing protein 12, UniProt O43309)
- DMKN (Dermokine, UniProt Q6E0U4)

hu.MAP: huMAP3_03597.1
Evidence: machine learning method evidence used in automatic assertion (ECO:0008004)